Organism: endosymbiont of Bathymodiolus septemdierum str. Myojin knoll. Proteins placed by automatic annotation (unreviewed entries).

Sub-pathway: iminoaspartate from L-aspartate (oxidase route)
Step 1 of 1: L-aspartate oxidase (EC 1.4.3.16). Genes: nadB (BSEPE_0155, A0A0P0UQC2)
  L-aspartate + O2 = iminosuccinate + H2O2 [RHEA:25876]

Sub-pathway: quinolinate from iminoaspartate
Step 1 of 1: quinolinate synthase (EC 2.5.1.72). Genes: nadA (BSEPE_0991, A0A0P0USU3)
  iminosuccinate + dihydroxyacetone phosphate = quinolinate + phosphate + 2 H2O + H(+) [RHEA:25888]

Sub-pathway: nicotinate D-ribonucleotide from quinolinate
Step 1 of 1: nicotinate-nucleotide diphosphorylase (carboxylating) (EC 2.4.2.19). Genes: nadC (BSEPE_1365, A0A0P0UTR1)
  nicotinate beta-D-ribonucleotide + CO2 + diphosphate = quinolinate + 5-phospho-alpha-D-ribose 1-diphosphate + 2 H(+) [RHEA:12733]

Sub-pathway: deamido-NAD(+) from nicotinate D-ribonucleotide
Step 1 of 1: nicotinate-nucleotide adenylyltransferase (EC 2.7.7.18). Genes: nadD (BSEPE_0595, A0A0P0URZ0)
  nicotinate beta-D-ribonucleotide + ATP + H(+) = deamido-NAD(+) + diphosphate [RHEA:22860]

Sub-pathway: NAD(+) from deamido-NAD(+) (L-Gln route)
Step 1 of 1: NAD(+) synthase (glutamine-hydrolyzing) (EC 6.3.5.1). Genes: nadE (BSEPE_0862, A0A0P0URH8)
  deamido-NAD(+) + L-glutamine + ATP + H2O = L-glutamate + AMP + diphosphate + NAD(+) + H(+) [RHEA:24384]

Pathway: NAD(+) biosynthesis (cofactor biosynthesis) in endosymbiont of Bathymodiolus septemdierum str. Myojin knoll.
